RNA biosynthesis > RNA polymerase I-dependent transcription > TFIf basal transcription factor heterodimer > small subunit
Triticum dicoccoides, MapMan bin assignment (PLAZA 5.0)

Identifier: 15.2.5.1
Parent bin: RNA biosynthesis > RNA polymerase I-dependent transcription > TFIf basal transcription factor heterodimer

Genes assigned to this bin (2):
- LOC119275750 (mediator-associated protein 2-like)
- LOC119267887 (mediator-associated protein 2-like)
